MapMan bin: Lipid metabolism > glycerolipid biosynthesis > phosphatidylethanolamine > CDP-ethanolamine pathway > CTP:phosphorylethanolamine cytidylyltransferase
Species: Triticum aestivum
Database: MapMan bin assignment (PLAZA 5.0)
Identifier: 5.2.4.1.3
Parent bin: Lipid metabolism > glycerolipid biosynthesis > phosphatidylethanolamine > CDP-ethanolamine pathway

Genes assigned to this bin (9):
LOC123062623, LOC123071442, LOC123079780, LOC123086429, LOC123091565, LOC123096520, LOC123103140, LOC123111337, LOC123120389
